ENKUR: predicted functional interactions
Reactome functional interaction network. Organism: Homo sapiens.

ENKUR has a predicted functional interaction (classifier score) with CFAP210 (0.89), CFAP276 (0.89), CFAP45 (0.89), EFHB (0.89), TEKT1 (0.89), TEKT2 (0.89).